Molybdopterin biosynthesis in Paracoccus hibiscisoli

Class: Cofactor biosynthesis. Proteins placed by automatic annotation (unreviewed entries).

Member: molybdopterin synthase (EC 2.8.1.12). Genes: FA740_07945 (A0A4U0QTC3)
  2 [molybdopterin-synthase sulfur-carrier protein]-C-terminal-Gly-aminoethanethioate + cyclic pyranopterin phosphate + H2O = molybdopterin + 2 [molybdopterin-synthase sulfur-carrier protein]-C-terminal Gly-Gly + 2 H(+) [RHEA:26333]
Member: molybdopterin molybdotransferase (EC 2.10.1.1). Genes: FA740_17535 (A0A4U0QEF9), FA740_17540 (A0A4U0QFB0), FA740_17550 (A0A4U0QGH1), FA740_15280 (A0A4U0QLG5)
  adenylyl-molybdopterin + molybdate = Mo-molybdopterin + AMP + H(+) [RHEA:35047]
Member: GTP 3',8-cyclase (EC 4.1.99.22). Genes: moaA (FA740_15205, A0A4U0QKI9)
  GTP + AH2 + S-adenosyl-L-methionine = (8S)-3',8-cyclo-7,8-dihydroguanosine 5'-triphosphate + 5'-deoxyadenosine + L-methionine + A + H(+) [RHEA:49576]
Member: cyclic pyranopterin monophosphate synthase (EC 4.6.1.17). Genes: moaC (FA740_15285, A0A4U0QKI7)
  (8S)-3',8-cyclo-7,8-dihydroguanosine 5'-triphosphate = cyclic pyranopterin phosphate + diphosphate [RHEA:49580]
